Glyoxylate cycle in Allobosea vaviloviae

Class: Carbohydrate metabolism. Proteins placed by automatic annotation (unreviewed entries).

Sub-pathway: (S)-malate from isocitrate
Step 2 of 2: malate synthase (EC 2.3.3.9). Genes: AE618_07735 (A0A0N1N476), BHK69_27790 (A0A1D7U8N6)
  glyoxylate + acetyl-CoA + H2O = (S)-malate + CoA + H(+) [RHEA:18181]
